NAD(+) biosynthesis in Leuconostoc litchii

Class: Cofactor biosynthesis. Proteins placed by automatic annotation (unreviewed entries).

Sub-pathway: nicotinate D-ribonucleotide from nicotinate
Step 1 of 1: nicotinate phosphoribosyltransferase (EC 6.3.4.21). Genes: ESZ47_08035 (A0A6P2CJT8)
  5-phospho-alpha-D-ribose 1-diphosphate + nicotinate + ATP + H2O = nicotinate beta-D-ribonucleotide + ADP + phosphate + diphosphate [RHEA:36163]

Sub-pathway: deamido-NAD(+) from nicotinate D-ribonucleotide
Step 1 of 1: nicotinate-nucleotide adenylyltransferase (EC 2.7.7.18). Genes: nadD (ESZ47_06325, A0A652NDW2)
  nicotinate beta-D-ribonucleotide + ATP + H(+) = deamido-NAD(+) + diphosphate [RHEA:22860]

Sub-pathway: NAD(+) from deamido-NAD(+) (ammonia route)
Step 1 of 1: NAD(+) synthase (EC 6.3.1.5). Genes: nadE (ESZ47_08040, A0A6P2CPV3)
  deamido-NAD(+) + NH4(+) + ATP = AMP + diphosphate + NAD(+) + H(+) [RHEA:21188]
